Pentose phosphate pathway in Pseudonocardia hydrocarbonoxydans

Class: Carbohydrate degradation. Proteins placed by automatic annotation (unreviewed entries).

Sub-pathway: D-glyceraldehyde 3-phosphate and beta-D-fructose 6-phosphate from D-ribose 5-phosphate and D-xylulose 5-phosphate (non-oxidative stage)
Step 2 of 3: transaldolase (EC 2.2.1.2). Genes: talA (PHY01_01910, A0A4Y3WHD1)
  D-sedoheptulose 7-phosphate + D-glyceraldehyde 3-phosphate = D-erythrose 4-phosphate + beta-D-fructose 6-phosphate [RHEA:17053]

Sub-pathway: D-ribulose 5-phosphate from D-glucose 6-phosphate (oxidative stage)
Step 1 of 3: glucose-6-phosphate dehydrogenase (NADP(+)) (EC 1.1.1.49); glucose-6-phosphate dehydrogenase [NAD(P)(+)] (EC 1.1.1.363). Genes: zwf_1 (PHY01_01890, A0A4Y3WKN2), zwf_2 (PHY01_28530, A0A4Y3WR55), zwf_3 (PHY01_39660, A0A4Y3WS49)
  D-glucose 6-phosphate + NADP(+) = 6-phospho-D-glucono-1,5-lactone + NADPH + H(+) [RHEA:15841]
Step 2 of 3: 6-phosphogluconolactonase (EC 3.1.1.31). Genes: pgl (PHY01_01870, A0A4Y3WGA7)
  6-phospho-D-glucono-1,5-lactone + H2O = 6-phospho-D-gluconate + H(+) [RHEA:12556]
Step 3 of 3: phosphogluconate dehydrogenase (NADP(+)-dependent, decarboxylating) (EC 1.1.1.44). Genes: PHY01_12410 (A0A4Y3WKD1)
  6-phospho-D-gluconate + NADP(+) = D-ribulose 5-phosphate + CO2 + NADPH [RHEA:10116]
